Pathway: Cysteine and methionine metabolism - Borrelia miyamotoi CT14D4
KEGG pathway bmiy00270
Organism: Borrelia miyamotoi CT14D4 (Prokaryotes > Bacteria > Spirochaetota > Borrelia)
Projected from a reference pathway through KEGG orthologs, so not all of it need apply to this organism.
Class: Metabolism > Amino acid metabolism

Cysteine and methionine are sulfur-containing amino acids. Cysteine is synthesized from serine through different pathways in different organism groups. In bacteria and plants, cysteine is converted from serine (via acetylserine) by transfer of hydrogen sulfide. In animals, methionine-derived homocysteine is used as sulfur source and its condensation product with serine (cystathionine) is converted to cysteine. Cysteine is metabolized to pyruvate in multiple routes. Methionine is an essential amino acid, which animals cannot synthesize. In bacteria and plants, methionine is synthesized from aspartate. S-Adenosylmethionine (SAM), synthesized from methionine and ATP, is a methyl group donor in many important transfer reactions including DNA methylation for regulation of gene expression. SAM may also be used to regenerate methionine in the methionine salvage pathway.

## Cysteine biosynthesis, methionine => cysteine (module M00609, partly present)
1. L-Methionine => S-Adenosyl-L-methionine. Orthophosphate + Diphosphate + S-Adenosyl-L-methionine <=> ATP + L-Methionine + H2O (R00177, EC 2.5.1.6). Catalysed by S-adenosylmethionine synthetase: RJ61_01810.
2. S-Adenosyl-L-methionine => S-Adenosyl-L-homocysteine. Reaction R10404. No gene is listed for this step.
3. S-Adenosyl-L-homocysteine => S-Ribosyl-L-homocysteine. S-Adenosyl-L-homocysteine + H2O <=> S-Ribosyl-L-homocysteine + Adenine (R00194, EC 3.2.2.9). Catalysed by adenosylhomocysteine nucleosidase: RJ61_01805.
4. S-Ribosyl-L-homocysteine => L-Homocysteine. S-Ribosyl-L-homocysteine <=> (S)-4,5-Dihydroxypentane-2,3-dione + L-Homocysteine (R01291, EC 4.4.1.21). Catalysed by S-ribosylhomocysteine lyase: RJ61_01815.
5. L-Homocysteine => L-Cystathionine. Reaction R10305. No gene is listed for this step.
6. L-Cystathionine <=> L-Cysteine. Reaction R01001. No gene is listed for this step.

## Further reactions
- 5'-Methylthioadenosine => 5-Methylthio-D-ribose. 5'-Methylthioadenosine + H2O <=> Adenine + 5-Methylthio-D-ribose (R01401, EC 3.2.2.9). Catalysed by adenosylhomocysteine nucleosidase: RJ61_01805.
- 5'-Methylthioadenosine => S-Methyl-5-thio-D-ribose 1-phosphate. 5'-Methylthioadenosine + Orthophosphate <=> Adenine + S-Methyl-5-thio-D-ribose 1-phosphate (R01402, EC 2.4.2.28). Catalysed by purine-nucleoside/S-methyl-5'-thioadenosine phosphorylase / adenosine deaminase: RJ61_02305.
- Mercaptopyruvate => 3-Mercaptolactate. 3-Mercaptolactate + NAD+ <=> Mercaptopyruvate + NADH + H+ (R03104, EC 1.1.1.27). Catalysed by L-lactate dehydrogenase: ldh (RJ61_00415).
